# Non-homologous end-joining - Arachis ipaensis
KEGG pathway aip03450
Organism: Arachis ipaensis (Eukaryotes > Plants > Eudicots > Pea family)
The steps and any description are KEGG's general ones. This genome's genes are matched to them by orthology.
Class: Genetic Information Processing > Replication and repair

Nonhomologous end joining (NHEJ) eliminates DNA double-strand breaks (DSBs) by direct ligation. NHEJ involves binding of the KU heterodimer to double-stranded DNA ends, recruitment of DNA-PKcs (MRX complex in yeast), processing of ends, and recruitment of the DNA ligase IV (LIG4)-XRCC4 complex, which brings about ligation. A recent study shows that bacteria accomplish NHEJ using just two proteins (Ku and DNA ligase), whereas eukaryotes require many factors. NHEJ repairs DSBs at all stages of the cell cycle, bringing about the ligation of two DNA DSBs without the need for sequence homology, and so is error-prone.

## Genes
KU70 (107618307): ATP-dependent DNA helicase 2 subunit KU70 isoform X2 [K10884]
107625970: ATP-dependent DNA helicase 2 subunit KU80 [K10885]
107625971: ATP-dependent DNA helicase 2 subunit KU80 [K10885]
POL{LAMBDA} (107643500): LOW QUALITY PROTEIN: DNA polymerase lambda [K03512; EC 2.7.7.7, 4.2.99.-]
ATLIG4 (107636274): LOW QUALITY PROTEIN: DNA ligase 4-like [K10777; EC 6.5.1.1]
107619216: DNA repair protein XRCC4 isoform X1 [K10886]
RAD50 (107638231): DNA repair protein RAD50 isoform X1 [K10866; EC 3.6.-.-]
MRE11 (107612935): double-strand break repair protein MRE11 [K10865]
107618415: flap endonuclease 1 isoform X2 [K04799; EC 3.1.-.-]
